A KEGG organism pathway
Organism: Herbaspirillum hiltneri (Prokaryotes > Bacteria > Betaproteobacteria > Herbaspirillum)
Projected from a reference pathway through KEGG orthologs, so not all of it need apply to this organism.

Genes
F506_11045: peptidylprolyl isomerase [K03767; EC 5.2.1.8]

This pathway is Viral life cycle - HIV-1 - Herbaspirillum hiltneri.
KEGG pathway hht03250
Class: Genetic Information Processing > Information processing in viruses
